RNA processing > organelle machinery > RNA modification > C-to-U RNA editing > PPR-type RNA editing factor activities > RNA editing factor (PDM2)
Manihot esculenta, MapMan bin assignment (MapMan store resource 540)

Identifier: 16.6.2.2.4.60
Parent bin: RNA processing > organelle machinery > RNA modification > C-to-U RNA editing > PPR-type RNA editing factor activities

Genes assigned to this bin (1):
- LOC110618396 (pentatricopeptide repeat-containing protein At1g10910, chloroplastic)
